# Drug metabolism - cytochrome P450 - Tenebrio molitor (yellow mealworm)
KEGG pathway tmol00982
Organism: Tenebrio molitor (yellow mealworm) (Eukaryotes > Animals > Insects > Coleoptera)
The steps and any description are KEGG's general ones. This genome's genes are matched to them by orthology.
Only part of this genome's gene assignments is listed here.
Class: Metabolism > Xenobiotics biodegradation and metabolism

[Reactions]
* Morphine (BAN) => Morphine-3-glucuronide. Morphine + UDP-glucuronate <=> Morphine-3-glucuronide + UDP (R08262, EC 2.4.1.17). Catalysed by glucuronosyltransferase: 138126027, 138130291, 138136672.
* Morphine (BAN) => Morphine-6-glucuronide. Morphine + UDP-glucuronate <=> Morphine-6-glucuronide + UDP (R08263, EC 2.4.1.17). Catalysed by glucuronosyltransferase: 138126027, 138130291, 138136672.
* Codeine (USP) => Codeine-6-glucuronide. UDP-glucuronate + Codeine <=> UDP + Codeine-6-glucuronide (R08261, EC 2.4.1.17). Catalysed by glucuronosyltransferase: 138126027, 138130291, 138136672.
* Aldophosphamide => Alcophosphamide. Aldophosphamide + NADH + H+ <=> Alcophosphamide + NAD+ (R08281, EC 1.1.1.1). Catalysed by S-(hydroxymethyl)glutathione dehydrogenase / alcohol dehydrogenase: Fdh (138134682).
* Aldophosphamide => Carboxyphosphamide. Aldophosphamide + NAD+ + H2O <=> Carboxyphosphamide + NADH + H+ (R08282, EC 1.2.1.5). Catalysed by aldehyde dehydrogenase (NAD(P)+): 138138885.
* Aldophosphamide => Carboxyphosphamide. Aldophosphamide + NADP+ + H2O <=> Carboxyphosphamide + NADPH + H+ (R08283, EC 1.2.1.5). Catalysed by aldehyde dehydrogenase (NAD(P)+): 138138885.
* 2-Phenyl-1,3-propanediol monocarbamate => 3-Carbamoyl-2-phenylpropionaldehyde. 2-Phenyl-1,3-propanediol monocarbamate + NAD+ <=> 3-Carbamoyl-2-phenylpropionaldehyde + NADH + H+ (R08306, EC 1.1.1.1). Catalysed by S-(hydroxymethyl)glutathione dehydrogenase / alcohol dehydrogenase: Fdh.
* 3-Carbamoyl-2-phenylpropionaldehyde => 3-Carbamoyl-2-phenylpropionic acid. 3-Carbamoyl-2-phenylpropionaldehyde + NAD+ + H2O <=> 3-Carbamoyl-2-phenylpropionic acid + NADH + H+ (R08307, EC 1.2.1.5). Catalysed by aldehyde dehydrogenase (NAD(P)+): 138138885.
* 4-Hydroxy-5-phenyltetrahydro-1,3-oxazin-2-one => 5-Phenyl-1,3-oxazinane-2,4-dione. 4-Hydroxy-5-phenyltetrahydro-1,3-oxazin-2-one + NAD+ <=> 5-Phenyl-1,3-oxazinane-2,4-dione + NADH + H+ (R08310, EC 1.1.1.1). Catalysed by S-(hydroxymethyl)glutathione dehydrogenase / alcohol dehydrogenase: Fdh.
* Didemethylcitalopram => Citalopram aldehyde. Didemethylcitalopram + H2O + Oxygen <=> Citalopram aldehyde + Ammonia + Hydrogen peroxide (R08348, EC 1.4.3.4). Catalysed by monoamine oxidase: shps (138138373).
* Demethylcitalopram => Citalopram aldehyde. Demethylcitalopram + Oxygen + H2O <=> Citalopram aldehyde + Methylamine + Hydrogen peroxide (R08347, EC 1.4.3.4). Catalysed by monoamine oxidase: shps.
* Citalopram (USP/INN) => Citalopram aldehyde. Citalopram + Oxygen + H2O <=> Citalopram aldehyde + Dimethylamine + Hydrogen peroxide (R08346, EC 1.4.3.4). Catalysed by monoamine oxidase: shps.
